D-alanine biosynthesis in Marisediminitalea alba

Class: Amino-acid biosynthesis. Proteins placed by automatic annotation (unreviewed entries).

Sub-pathway: D-alanine from L-alanine
Step 1 of 1: alanine racemase (EC 5.1.1.1). Genes: alr (C6Y40_19850, A0A2S9V5N0)
  L-alanine = D-alanine [RHEA:20249]
